Organism: Ovis aries

Receptors in cell-cell communication lists:
NTSR1: listed by ConnectomeDB2025; inferred from the human pair; PMID 10930533, 11559354, 11801734, 11811984, 1331689, 16087676, 1694443
NTSR2: listed by ConnectomeDB2025; inferred from the human pair; PMID 11801734, 9851594

Ligand: NTS